Organism: Serendipita indica DSM 11827. Proteins placed by automatic annotation (unreviewed entries).

Sub-pathway: glycerone phosphate from glycerol (oxidative route)
Step 2 of 2: glycerone kinase (EC 2.7.1.29); triokinase (EC 2.7.1.28). Genes: PIIN_02617 (G4TBR1)
  dihydroxyacetone + ATP = dihydroxyacetone phosphate + ADP + H(+) [RHEA:15773]
  D-glyceraldehyde + ATP = D-glyceraldehyde 3-phosphate + ADP + H(+) [RHEA:13941]

Pathway: glycerol fermentation (polyol metabolism) in Serendipita indica DSM 11827.
